Adenosylcobalamin biosynthesis in Caloramator proteoclasticus DSM 10124

Class: Cofactor biosynthesis. Proteins placed by automatic annotation (unreviewed entries).

Sub-pathway: cob(II)yrinate a,c-diamide from sirohydrochlorin (anaerobic route)
Step 6 of 10: cobalt-precorrin-5B (C(1))-methyltransferase (EC 2.1.1.195). Genes: cbiD (SAMN02746091_00065, A0A1M4S8U1)
  Co-precorrin-5B + S-adenosyl-L-methionine = Co-precorrin-6A + S-adenosyl-L-homocysteine [RHEA:26285]

Sub-pathway: adenosylcobalamin from cob(II)yrinate a,c-diamide
Step 5 of 7: adenosylcobinamide-phosphate guanylyltransferase (EC 2.7.7.62); adenosylcobinamide kinase (EC 2.7.1.156). Genes: SAMN02746091_00052 (A0A1M4S808)
  adenosylcob(III)inamide phosphate + GTP + H(+) = adenosylcob(III)inamide-GDP + diphosphate [RHEA:22712]
  adenosylcob(III)inamide + GTP = adenosylcob(III)inamide phosphate + GDP + H(+) [RHEA:15765]
  adenosylcob(III)inamide + ATP = adenosylcob(III)inamide phosphate + ADP + H(+) [RHEA:15769]
Step 7 of 7: adenosylcobinamide-GDP ribazoletransferase (EC 2.7.8.26). Genes: cobS (SAMN02746091_00053, A0A1M4S835)
  alpha-ribazole 5'-phosphate + adenosylcob(III)inamide-GDP = adenosylcob(III)alamin 5'-phosphate + GMP + H(+) [RHEA:23560]
  alpha-ribazole + adenosylcob(III)inamide-GDP = adenosylcob(III)alamin + GMP + H(+) [RHEA:16049]

Not placed at a step:
Other members. Genes: cbiM (SAMN02746091_00055, A0A1M4S8B5), cbiN (SAMN02746091_00056, A0A1M4S8E2), cobQ (SAMN02746091_00058, A0A1M4S8F0), cobD (SAMN02746091_00059, A0A1M4S8G7), SAMN02746091_00064 (A0A1M4S8X1), SAMN02746091_00067 (A0A1M4S8Y4), SAMN02746091_00066 (A0A1M4S907), SAMN02746091_00069 (A0A1M4S938), SAMN02746091_00071 (A0A1M4S983), SAMN02746091_00072 (A0A1M4S996)
